# Curtobacterium sp. MCJR17_020

Carbohydrate-active enzymes of this genome, by CAZy family (locus or protein name [GenBank protein]).
Taxonomy ID: 2175619
Lineage: cellular organisms; Bacteria; Bacillati; Actinomycetota; Actinomycetes; Micrococcales; Microbacteriaceae; Curtobacterium; unclassified Curtobacterium
Glycoside Hydrolases (GH) in 69 proteins; GlycosylTransferases (GT) in 59 proteins; Carbohydrate Esterases (CE) in 4 proteins; Carbohydrate-Binding Modules (CBM) in 11 proteins

GH1 (2): DEJ14_018380 [WIE72122.1]; DEJ14_002425 [WIE74039.1]
GH2 (4): DEJ14_002540 [WIE72662.1]; DEJ14_015985 [WIE71661.1]; DEJ14_002355 [WIE74038.1]; DEJ14_006940 [WIE73501.1]
GH3 (4): DEJ14_009300 [WIE70422.1]; DEJ14_015730 [WIE71619.1]; DEJ14_003560 [WIE72858.1]; DEJ14_004095 (fragment) [WIE74048.1]
GH4 (2): DEJ14_005225 [WIE73176.1]; DEJ14_006610 (MelA) [WIE73439.1]
GH5 (2): DEJ14_005685 [WIE73264.1]; DEJ14_003535 [WIE72853.1]
GH6 (2): DEJ14_006090 [WIE73342.1]; DEJ14_012160 [WIE70952.1]
GH8 (1): DEJ14_005385 [WIE73207.1]
GH13 (6): DEJ14_011220 [WIE70779.1]; DEJ14_005405 (TreY) [WIE73211.1]; DEJ14_010010 (TreS) [WIE70553.1]; DEJ14_014125 [WIE71314.1]; DEJ14_001860 [WIE72534.1]; DEJ14_013905 [WIE74003.1]
GH15 (2): DEJ14_001800 [WIE72522.1]; DEJ14_007770 [WIE73664.1]
GH16 (2): DEJ14_001295 [WIE72424.1]; DEJ14_011670 [WIE70860.1]
GH18 (2): DEJ14_004195 [WIE72981.1]; DEJ14_005695 [WIE73266.1]
GH20 (2): DEJ14_015485 [WIE71571.1]; DEJ14_002630 [WIE72679.1]
GH25 (1): DEJ14_012195 [WIE70959.1]
GH26 (1): DEJ14_008640 [WIE73829.1]
GH29 (1): DEJ14_016185 [WIE71698.1]
GH31 (1): DEJ14_006575 [WIE73433.1]
GH35 (1): DEJ14_014180 [WIE71325.1]
GH36 (3): DEJ14_013635 [WIE71220.1]; DEJ14_006935 [WIE73500.1]; DEJ14_006970 [WIE73507.1]
GH38 (2): DEJ14_016805 [WIE71817.1]; DEJ14_005690 [WIE73265.1]
GH39 (1): DEJ14_002440 [WIE72643.1]
GH42 (1): DEJ14_006930 [WIE73499.1]
GH43 (1): DEJ14_006755 [WIE73468.1]
GH51 (1): DEJ14_014205 [WIE71329.1]
GH55 (1): DEJ14_001300 [WIE72425.1]
GH65 (1): DEJ14_017790 [WIE72007.1]
GH78 (1): DEJ14_013800 [WIE71252.1]
GH92 (2): DEJ14_016735 [WIE71803.1]; DEJ14_017925 [WIE72033.1]
GH93+CBM35 (1): DEJ14_018375 [WIE72121.1]
GH114 (1): DEJ14_017630 [WIE71977.1]
GH125 (1): DEJ14_003565 [WIE72859.1]
GH127 (1): DEJ14_014085 [WIE71306.1]
GH170 (1): DEJ14_007090 [WIE73530.1]
GHnc (6): DEJ14_013825 [WIE71256.1]; DEJ14_013455 [WIE71186.1]; DEJ14_012140 [WIE70948.1]; DEJ14_015375 [WIE71550.1]; DEJ14_012505 [WIE71017.1]; DEJ14_003930 (OpgC) [WIE72929.1]
GHnc+CBM50 (1): DEJ14_001455 [WIE72454.1]
GT2 (19): DEJ14_001630 [WIE72488.1]; DEJ14_012770 [WIE71064.1]; DEJ14_012075 [WIE70935.1]; DEJ14_003000 [WIE72753.1]; DEJ14_012110 [WIE70942.1]; DEJ14_005075 [WIE73150.1]; DEJ14_005370 [WIE73204.1]; DEJ14_011690 [WIE70864.1]; DEJ14_011645 [WIE70855.1]; DEJ14_005395 [WIE73209.1]; DEJ14_012085 [WIE70937.1]; DEJ14_002935 [WIE72740.1]; DEJ14_012040 [WIE70928.1]; DEJ14_015050 [WIE71489.1]; DEJ14_011685 [WIE70863.1]; DEJ14_003590 [WIE72864.1]; DEJ14_011640 [WIE70854.1]; DEJ14_003920 [WIE74047.1]; DEJ14_008635 [WIE73828.1]
GT2+GTnc (1): DEJ14_012045 [WIE70929.1]
GT4 (14): DEJ14_012135 [WIE70947.1]; DEJ14_011665 [WIE70859.1]; DEJ14_002990 [WIE72751.1]; DEJ14_002475 [WIE72650.1]; DEJ14_012345 [WIE70988.1]; DEJ14_009510 [WIE70461.1]; DEJ14_010030 (GlgA) [WIE70557.1]; DEJ14_003010 (fragment) [WIE72755.1]; DEJ14_002470 [WIE72649.1]; DEJ14_012205 [WIE70961.1]; DEJ14_012080 [WIE70936.1]; DEJ14_007280 [WIE73568.1]; DEJ14_008065 [WIE73720.1]; DEJ14_010000 [WIE73964.1]
GT9 (3): DEJ14_009490 [WIE70458.1]; DEJ14_009530 [WIE70465.1]; DEJ14_009520 [WIE70463.1]
GT14 (1): DEJ14_003035 [WIE72760.1]
GT20 (1): DEJ14_011790 (OtsA) [WIE70880.1]
GT26 (1): DEJ14_002985 [WIE72750.1]
GT28 (1): DEJ14_007655 (MurG) [WIE73641.1]
GT39 (1): DEJ14_014860 [WIE71452.1]
GT51 (3): DEJ14_014250 [WIE71337.1]; DEJ14_005180 [WIE73167.1]; DEJ14_012575 [WIE71030.1]
GT81 (1): DEJ14_006520 [WIE73422.1]
GT83 (1): DEJ14_014785 [WIE71437.1]
GT119 (2): DEJ14_000095 [WIE72193.1]; DEJ14_007650 (FtsW) [WIE73640.1]
GTnc (9): DEJ14_002445 [WIE72644.1]; DEJ14_009515 [WIE70462.1]; DEJ14_012005 [WIE70921.1]; DEJ14_002005 [WIE72562.1]; DEJ14_012155 (fragment) [WIE70951.1]; DEJ14_012765 [WIE71063.1]; DEJ14_011655 [WIE70857.1]; DEJ14_002995 [WIE72752.1]; DEJ14_005085 [WIE73932.1]
CE7 (1): DEJ14_004230 [WIE72988.1]
CE9 (2): DEJ14_018000 (NagA) [WIE72048.1]; DEJ14_016720 (NagA) [WIE71800.1]
CE14 (1): DEJ14_004500 (McA) [WIE73040.1]
CBM5+GH18 (1): DEJ14_004945 [WIE73126.1]
CBM48+GH13 (5): DEJ14_011225 (GlgB) [WIE70780.1]; DEJ14_002945 (GlgX) [WIE72742.1]; DEJ14_011215 [WIE70778.1]; DEJ14_005410 (GlgX) [WIE73212.1]; DEJ14_005400 (TreZ) [WIE73210.1]
CBM50 (1): DEJ14_006270 [WIE73376.1]
CBM50+CBM50+CBM50+GH184 (1): DEJ14_007590 [WIE73629.1]
CBM84 (1): DEJ14_015655 (fragment) [WIE71604.1]